Organism: Juglans regia
Source: PlantRegMap
Method: promoter scan with the factor's binding motif, no further support

Genes with the motif in their promoter (1524):
WALNUT_00005664 WALNUT_00023645 WALNUT_00004219 WALNUT_00015313 WALNUT_00013083 WALNUT_00019454 WALNUT_00016477 WALNUT_00007283 WALNUT_00024581 WALNUT_00004516 WALNUT_00020532 WALNUT_00000368 WALNUT_00015857 WALNUT_00007241 WALNUT_00018496 WALNUT_00006301 WALNUT_00001936 WALNUT_00027679 WALNUT_00030491 WALNUT_00000981 WALNUT_00000820 WALNUT_00013898 WALNUT_00011447 WALNUT_00004983 WALNUT_00031207
WALNUT_00025382 WALNUT_00005622 WALNUT_00003926 WALNUT_00011336 WALNUT_00020642 WALNUT_00009792 WALNUT_00005144 WALNUT_00016750 WALNUT_00017496 WALNUT_00026097 WALNUT_00015198 WALNUT_00022185 WALNUT_00002185 WALNUT_00012206 WALNUT_00026794 WALNUT_00021613 WALNUT_00024808 WALNUT_00002152 WALNUT_00016281 WALNUT_00012981 WALNUT_00019456 WALNUT_00007521 WALNUT_00025240 WALNUT_00017913 WALNUT_00027957
WALNUT_00007429 WALNUT_00020156 WALNUT_00004663 WALNUT_00007891 WALNUT_00005271 WALNUT_00000244 WALNUT_00006309 WALNUT_00019688 WALNUT_00017562 WALNUT_00027758 WALNUT_00013319 WALNUT_00003883 WALNUT_00007843 WALNUT_00027478 WALNUT_00009555 WALNUT_00011967 WALNUT_00024291 WALNUT_00004979 WALNUT_00022635 WALNUT_00018369 WALNUT_00030622 WALNUT_00012580 WALNUT_00018174 WALNUT_00013983 WALNUT_00028546
WALNUT_00001344 WALNUT_00003113 WALNUT_00007405 WALNUT_00001581 WALNUT_00015248 WALNUT_00014636 WALNUT_00013359 WALNUT_00020512 WALNUT_00026090 WALNUT_00024538 WALNUT_00003365 WALNUT_00012226 WALNUT_00014430 WALNUT_00006828 WALNUT_00028017 WALNUT_00020170 WALNUT_00000106 WALNUT_00018075 WALNUT_00006278 WALNUT_00004610 WALNUT_00017998 WALNUT_00000905 WALNUT_00009942 WALNUT_00023803 WALNUT_00009479
WALNUT_00001466 WALNUT_00011059 WALNUT_00031464 WALNUT_00027147 WALNUT_00029146 WALNUT_00007424 WALNUT_00000193 WALNUT_00000432 WALNUT_00028905 WALNUT_00024598 WALNUT_00001069 WALNUT_00011920 WALNUT_00029188 WALNUT_00014928 WALNUT_00006022 WALNUT_00029473 WALNUT_00017241 WALNUT_00000448 WALNUT_00015077 WALNUT_00021493 WALNUT_00013327 WALNUT_00016233 WALNUT_00016696 WALNUT_00009828 WALNUT_00013600
WALNUT_00012698 WALNUT_00004841 WALNUT_00027686 WALNUT_00031680 WALNUT_00008770 WALNUT_00005002 WALNUT_00004787 WALNUT_00005943 WALNUT_00008188 WALNUT_00005313 WALNUT_00012510 WALNUT_00027385 WALNUT_00006226 WALNUT_00007963 WALNUT_00029384 WALNUT_00013573 WALNUT_00026121 WALNUT_00008944 WALNUT_00023286 WALNUT_00002550 WALNUT_00015096 WALNUT_00000173 WALNUT_00000975 WALNUT_00023471 WALNUT_00010421
WALNUT_00018947 WALNUT_00025212 WALNUT_00012911 WALNUT_00027030 WALNUT_00026870 WALNUT_00026625 WALNUT_00017542 WALNUT_00002537 WALNUT_00006701 WALNUT_00008564 WALNUT_00006655 WALNUT_00004832 WALNUT_00016343 WALNUT_00019184 WALNUT_00028477 WALNUT_00009782 WALNUT_00029003 WALNUT_00019095 WALNUT_00004334 WALNUT_00018102 WALNUT_00019142 WALNUT_00006260 WALNUT_00020198 WALNUT_00032175 WALNUT_00006928
WALNUT_00011934 WALNUT_00014480 WALNUT_00008021 WALNUT_00017015 WALNUT_00013485 WALNUT_00017260 WALNUT_00009079 WALNUT_00022180 WALNUT_00009563 WALNUT_00025256 WALNUT_00014525 WALNUT_00008588 WALNUT_00013500 WALNUT_00017376 WALNUT_00020830 WALNUT_00018551 WALNUT_00015109 WALNUT_00010276 WALNUT_00011486 WALNUT_00009261 WALNUT_00021830 WALNUT_00027950 WALNUT_00030658 WALNUT_00011932 WALNUT_00006619
WALNUT_00001938 WALNUT_00017211 WALNUT_00029710 WALNUT_00029695 WALNUT_00004568 WALNUT_00022811 WALNUT_00028414 WALNUT_00025203 WALNUT_00007353 WALNUT_00006946 WALNUT_00002132 WALNUT_00013855 WALNUT_00011528 WALNUT_00008211 WALNUT_00028074 WALNUT_00015638 WALNUT_00001513 WALNUT_00028996 WALNUT_00004594 WALNUT_00025722 WALNUT_00010194 WALNUT_00004495 WALNUT_00028357 WALNUT_00009715 WALNUT_00007254
WALNUT_00026507 WALNUT_00012678 WALNUT_00014013 WALNUT_00009572 WALNUT_00012007 WALNUT_00023615 WALNUT_00020408 WALNUT_00019327 WALNUT_00003702 WALNUT_00031149 WALNUT_00011404 WALNUT_00010257 WALNUT_00011070 WALNUT_00018938 WALNUT_00006193 WALNUT_00015291 WALNUT_00000669 WALNUT_00008896 WALNUT_00006167 WALNUT_00026110 WALNUT_00003749 WALNUT_00007266 WALNUT_00008413 WALNUT_00020240 WALNUT_00027595
WALNUT_00007888 WALNUT_00020053 WALNUT_00030916 WALNUT_00018865 WALNUT_00021584 WALNUT_00012574 WALNUT_00015744 WALNUT_00001436 WALNUT_00018446 WALNUT_00015821 WALNUT_00021011 WALNUT_00024164 WALNUT_00029465 WALNUT_00017598 WALNUT_00020307 WALNUT_00023397 WALNUT_00009035 WALNUT_00014544 WALNUT_00027183 WALNUT_00021494 WALNUT_00019236 WALNUT_00020743 WALNUT_00010254 WALNUT_00015403 WALNUT_00003187
WALNUT_00015438 WALNUT_00021604 WALNUT_00010371 WALNUT_00029120 WALNUT_00006177 WALNUT_00011995 WALNUT_00000195 WALNUT_00015525 WALNUT_00004575 WALNUT_00028888 WALNUT_00024763 WALNUT_00030162 WALNUT_00015888 WALNUT_00027124 WALNUT_00009701 WALNUT_00005599 WALNUT_00026866 WALNUT_00001794 WALNUT_00007691 WALNUT_00010492 WALNUT_00022455 WALNUT_00012898 WALNUT_00021993 WALNUT_00014668 WALNUT_00018624
WALNUT_00020371 WALNUT_00003217 WALNUT_00013321 WALNUT_00021039 WALNUT_00017718 WALNUT_00015111 WALNUT_00021619 WALNUT_00004241 WALNUT_00029502 WALNUT_00017975 WALNUT_00023523 WALNUT_00012095 WALNUT_00014104 WALNUT_00020697 WALNUT_00024764 WALNUT_00016427 WALNUT_00019606 WALNUT_00005096 WALNUT_00027179 WALNUT_00020252 WALNUT_00020558 WALNUT_00016030 WALNUT_00030817 WALNUT_00028555 WALNUT_00004679
WALNUT_00018330 WALNUT_00020001 WALNUT_00004604 WALNUT_00015722 WALNUT_00013828 WALNUT_00027336 WALNUT_00001144 WALNUT_00003459 WALNUT_00006749 WALNUT_00009982 WALNUT_00006259 WALNUT_00012057 WALNUT_00010069 WALNUT_00009124 WALNUT_00011311 WALNUT_00011193 WALNUT_00003132 WALNUT_00011671 WALNUT_00003483 WALNUT_00029705 WALNUT_00010877 WALNUT_00013892 WALNUT_00032024 WALNUT_00013254 WALNUT_00010127
WALNUT_00027753 WALNUT_00013396 WALNUT_00010857 WALNUT_00000428 WALNUT_00007587 WALNUT_00025108 WALNUT_00002424 WALNUT_00020552 WALNUT_00002905 WALNUT_00010456 WALNUT_00000008 WALNUT_00012501 WALNUT_00026286 WALNUT_00024482 WALNUT_00030343 WALNUT_00006450 WALNUT_00026813 WALNUT_00030723 WALNUT_00013055 WALNUT_00018871 WALNUT_00024844 WALNUT_00024870 WALNUT_00007831 WALNUT_00001172 WALNUT_00009682
WALNUT_00004438 WALNUT_00016948 WALNUT_00009650 WALNUT_00017924 WALNUT_00003945 WALNUT_00001620 WALNUT_00009977 WALNUT_00029471 WALNUT_00015545 WALNUT_00013921 WALNUT_00021224 WALNUT_00023775 WALNUT_00022824 WALNUT_00007207 WALNUT_00008023 WALNUT_00012588 WALNUT_00015286 WALNUT_00021286 WALNUT_00017280 WALNUT_00014659 WALNUT_00012690 WALNUT_00011617 WALNUT_00017877 WALNUT_00004906 WALNUT_00011863
WALNUT_00023353 WALNUT_00021648 WALNUT_00015769 WALNUT_00005919 WALNUT_00020354 WALNUT_00020622 WALNUT_00011582 WALNUT_00020226 WALNUT_00022469 WALNUT_00009710 WALNUT_00006289 WALNUT_00008835 WALNUT_00026587 WALNUT_00010141 WALNUT_00011843 WALNUT_00030059 WALNUT_00029287 WALNUT_00027460 WALNUT_00000867 WALNUT_00022267 WALNUT_00005887 WALNUT_00008693 WALNUT_00000258 WALNUT_00022628 WALNUT_00007794
WALNUT_00027375 WALNUT_00021276 WALNUT_00030457 WALNUT_00007597 WALNUT_00000746 WALNUT_00000335 WALNUT_00008389 WALNUT_00031497 WALNUT_00018093 WALNUT_00019416 WALNUT_00003613 WALNUT_00012020 WALNUT_00000087 WALNUT_00024299 WALNUT_00002417 WALNUT_00029574 WALNUT_00005538 WALNUT_00012800 WALNUT_00024001 WALNUT_00005987 WALNUT_00006274 WALNUT_00020520 WALNUT_00015648 WALNUT_00012235 WALNUT_00003284
WALNUT_00013739 WALNUT_00021920 WALNUT_00010401 WALNUT_00005605 WALNUT_00019487 WALNUT_00015311 WALNUT_00022013 WALNUT_00021094 WALNUT_00007582 WALNUT_00031699 WALNUT_00032130 WALNUT_00005739 WALNUT_00012168 WALNUT_00006399 WALNUT_00016318 WALNUT_00010036 WALNUT_00000311 WALNUT_00014784 WALNUT_00023241 WALNUT_00003659 WALNUT_00019523 WALNUT_00004597 WALNUT_00008732 WALNUT_00000631 WALNUT_00002898
WALNUT_00012209 WALNUT_00022315 WALNUT_00026216 WALNUT_00022598 WALNUT_00001720 WALNUT_00003769 WALNUT_00024608 WALNUT_00025169 WALNUT_00010249 WALNUT_00024135 WALNUT_00026512 WALNUT_00020089 WALNUT_00023909 WALNUT_00019302 WALNUT_00021504 WALNUT_00006798 WALNUT_00008554 WALNUT_00005965 WALNUT_00011380 WALNUT_00028918 WALNUT_00004746 WALNUT_00014604 WALNUT_00028256 WALNUT_00024394 WALNUT_00011105
WALNUT_00011116 WALNUT_00013860 WALNUT_00019588 WALNUT_00014745 WALNUT_00006283 WALNUT_00017992 WALNUT_00028718 WALNUT_00010866 WALNUT_00030688 WALNUT_00000550 WALNUT_00014437 WALNUT_00005094 WALNUT_00025257 WALNUT_00010879 WALNUT_00021400 WALNUT_00027207 WALNUT_00008329 WALNUT_00011255 WALNUT_00023345 WALNUT_00010392 WALNUT_00026041 WALNUT_00032368 WALNUT_00029253 WALNUT_00029077 WALNUT_00010738
WALNUT_00016021 WALNUT_00022938 WALNUT_00007497 WALNUT_00016549 WALNUT_00005906 WALNUT_00000966 WALNUT_00014358 WALNUT_00015557 WALNUT_00001190 WALNUT_00000287 WALNUT_00018984 WALNUT_00010389 WALNUT_00008277 WALNUT_00003218 WALNUT_00010502 WALNUT_00024156 WALNUT_00004351 WALNUT_00023637 WALNUT_00007892 WALNUT_00012257 WALNUT_00024445 WALNUT_00001434 WALNUT_00029893 WALNUT_00016883 WALNUT_00012090
WALNUT_00003611 WALNUT_00022884 WALNUT_00015636 WALNUT_00009920 WALNUT_00017835 WALNUT_00006128 WALNUT_00020564 WALNUT_00004616 WALNUT_00029282 WALNUT_00024171 WALNUT_00008516 WALNUT_00020529 WALNUT_00028549 WALNUT_00021574 WALNUT_00008983 WALNUT_00012908 WALNUT_00000592 WALNUT_00014526 WALNUT_00001178 WALNUT_00020038 WALNUT_00022888 WALNUT_00012809 WALNUT_00011145 WALNUT_00019067 WALNUT_00015877
WALNUT_00005320 WALNUT_00017000 WALNUT_00025336 WALNUT_00028377 WALNUT_00015025 WALNUT_00012708 WALNUT_00027807 WALNUT_00011567 WALNUT_00019564 WALNUT_00022387 WALNUT_00013189 WALNUT_00008214 WALNUT_00003862 WALNUT_00001963 WALNUT_00003741 WALNUT_00001478 WALNUT_00019959 WALNUT_00002478 WALNUT_00019059 WALNUT_00020033 WALNUT_00017840 WALNUT_00011862 WALNUT_00026083 WALNUT_00012242 WALNUT_00015371
WALNUT_00015107 WALNUT_00024349 WALNUT_00002134 WALNUT_00016288 WALNUT_00017112 WALNUT_00000326 WALNUT_00025954 WALNUT_00016352 WALNUT_00027705 WALNUT_00005481 WALNUT_00030970 WALNUT_00005301 WALNUT_00000751 WALNUT_00017139 WALNUT_00025363 WALNUT_00030517 WALNUT_00028510 WALNUT_00027325 WALNUT_00002047 WALNUT_00020863 WALNUT_00004088 WALNUT_00025869 WALNUT_00027897 WALNUT_00031661 WALNUT_00015378
WALNUT_00032162 WALNUT_00017308 WALNUT_00014782 WALNUT_00000421 WALNUT_00014091 WALNUT_00024577 WALNUT_00012372 WALNUT_00009786 WALNUT_00021944 WALNUT_00004160 WALNUT_00013392 WALNUT_00022537 WALNUT_00004142 WALNUT_00022940 WALNUT_00003800 WALNUT_00011629 WALNUT_00004529 WALNUT_00020004 WALNUT_00028271 WALNUT_00017567 WALNUT_00012066 WALNUT_00001489 WALNUT_00001860 WALNUT_00008943 WALNUT_00016558
WALNUT_00002891 WALNUT_00003996 WALNUT_00022595 WALNUT_00003974 WALNUT_00013217 WALNUT_00013394 WALNUT_00013906 WALNUT_00019424 WALNUT_00017320 WALNUT_00013684 WALNUT_00006386 WALNUT_00019189 WALNUT_00025204 WALNUT_00026168 WALNUT_00020746 WALNUT_00026743 WALNUT_00011954 WALNUT_00018870 WALNUT_00012939 WALNUT_00030507 WALNUT_00029386 WALNUT_00010622 WALNUT_00000118 WALNUT_00019183 WALNUT_00021892
WALNUT_00015947 WALNUT_00002059 WALNUT_00001807 WALNUT_00017971 WALNUT_00026821 WALNUT_00015641 WALNUT_00019841 WALNUT_00014265 WALNUT_00001567 WALNUT_00009391 WALNUT_00024481 WALNUT_00026775 WALNUT_00030869 WALNUT_00028794 WALNUT_00000455 WALNUT_00028186 WALNUT_00003468 WALNUT_00032113 WALNUT_00015534 WALNUT_00024412 WALNUT_00011136 WALNUT_00022622 WALNUT_00029330 WALNUT_00029377 WALNUT_00001443
WALNUT_00016533 WALNUT_00008908 WALNUT_00005857 WALNUT_00026018 WALNUT_00022368 WALNUT_00025478 WALNUT_00004681 WALNUT_00026503 WALNUT_00026722 WALNUT_00018481 WALNUT_00030199 WALNUT_00017360 WALNUT_00005534 WALNUT_00020110 WALNUT_00028765 WALNUT_00016951 WALNUT_00008379 WALNUT_00024370 WALNUT_00030040 WALNUT_00023987 WALNUT_00013667 WALNUT_00021725 WALNUT_00002041 WALNUT_00014149 WALNUT_00011576
WALNUT_00002639 WALNUT_00017775 WALNUT_00022279 WALNUT_00001748 WALNUT_00012107 WALNUT_00000634 WALNUT_00012124 WALNUT_00017999 WALNUT_00008938 WALNUT_00008000 WALNUT_00016269 WALNUT_00028494 WALNUT_00012457 WALNUT_00011293 WALNUT_00010889 WALNUT_00026012 WALNUT_00008652 WALNUT_00026859 WALNUT_00012551 WALNUT_00022261 WALNUT_00026564 WALNUT_00015384 WALNUT_00019645 WALNUT_00031753 WALNUT_00001041
WALNUT_00023632 WALNUT_00028539 WALNUT_00001941 WALNUT_00019208 WALNUT_00015954 WALNUT_00020052 WALNUT_00000166 WALNUT_00023081 WALNUT_00028027 WALNUT_00022343 WALNUT_00008932 WALNUT_00031062 WALNUT_00026022 WALNUT_00007348 WALNUT_00026686 WALNUT_00000561 WALNUT_00014684 WALNUT_00020303 WALNUT_00030362 WALNUT_00018753 WALNUT_00014837 WALNUT_00019383 WALNUT_00022897 WALNUT_00029543 WALNUT_00020950
WALNUT_00026034 WALNUT_00029017 WALNUT_00020716 WALNUT_00022392 WALNUT_00005322 WALNUT_00029656 WALNUT_00013523 WALNUT_00018879 WALNUT_00007236 WALNUT_00017504 WALNUT_00002433 WALNUT_00007153 WALNUT_00001509 WALNUT_00020475 WALNUT_00027313 WALNUT_00028795 WALNUT_00012891 WALNUT_00001732 WALNUT_00029013 WALNUT_00019964 WALNUT_00007413 WALNUT_00032114 WALNUT_00004428 WALNUT_00019778 WALNUT_00021131
WALNUT_00005449 WALNUT_00027169 WALNUT_00004448 WALNUT_00013459 WALNUT_00019476 WALNUT_00012964 WALNUT_00012567 WALNUT_00000914 WALNUT_00005839 WALNUT_00006878 WALNUT_00019283 WALNUT_00030561 WALNUT_00011012 WALNUT_00001708 WALNUT_00029908 WALNUT_00008772 WALNUT_00024544 WALNUT_00018079 WALNUT_00018920 WALNUT_00003216 WALNUT_00017756 WALNUT_00012706 WALNUT_00019316 WALNUT_00030519 WALNUT_00015859
WALNUT_00006118 WALNUT_00014880 WALNUT_00021433 WALNUT_00016039 WALNUT_00014915 WALNUT_00002700 WALNUT_00011767 WALNUT_00026938 WALNUT_00006955 WALNUT_00014077 WALNUT_00017163 WALNUT_00021287 WALNUT_00016475 WALNUT_00028452 WALNUT_00010256 WALNUT_00001683 WALNUT_00029111 WALNUT_00008042 WALNUT_00024172 WALNUT_00002416 WALNUT_00029023 WALNUT_00009694 WALNUT_00014527 WALNUT_00011820 WALNUT_00007174
WALNUT_00000934 WALNUT_00022854 WALNUT_00000071 WALNUT_00015305 WALNUT_00014079 WALNUT_00020257 WALNUT_00015380 WALNUT_00019828 WALNUT_00020543 WALNUT_00026167 WALNUT_00009081 WALNUT_00013039 WALNUT_00005339 WALNUT_00027858 WALNUT_00020080 WALNUT_00016361 WALNUT_00007544 WALNUT_00011109 WALNUT_00010271 WALNUT_00021507 WALNUT_00024461 WALNUT_00025054 WALNUT_00001592 WALNUT_00004863 WALNUT_00028021
WALNUT_00003234 WALNUT_00023640 WALNUT_00008359 WALNUT_00022460 WALNUT_00003654 WALNUT_00010309 WALNUT_00005364 WALNUT_00010929 WALNUT_00000774 WALNUT_00010422 WALNUT_00001168 WALNUT_00007047 WALNUT_00024449 WALNUT_00002428 WALNUT_00010939 WALNUT_00013972 WALNUT_00025487 WALNUT_00009676 WALNUT_00026539 WALNUT_00027728 WALNUT_00029106 WALNUT_00019223 WALNUT_00021226 WALNUT_00005767 WALNUT_00003197
WALNUT_00003002 WALNUT_00012594 WALNUT_00025068 WALNUT_00005107 WALNUT_00002907 WALNUT_00028756 WALNUT_00021951 WALNUT_00020875 WALNUT_00005854 WALNUT_00008617 WALNUT_00009781 WALNUT_00009381 WALNUT_00000037 WALNUT_00017636 WALNUT_00005072 WALNUT_00002851 WALNUT_00001418 WALNUT_00015537 WALNUT_00018046 WALNUT_00031018 WALNUT_00021882 WALNUT_00008917 WALNUT_00000984 WALNUT_00019212 WALNUT_00020152
WALNUT_00002915 WALNUT_00023517 WALNUT_00029391 WALNUT_00006194 WALNUT_00009326 WALNUT_00025976 WALNUT_00011062 WALNUT_00023769 WALNUT_00016622 WALNUT_00005187 WALNUT_00025089 WALNUT_00015307 WALNUT_00022086 WALNUT_00013783 WALNUT_00003194 WALNUT_00007873 WALNUT_00001534 WALNUT_00003573 WALNUT_00005781 WALNUT_00015626 WALNUT_00021891 WALNUT_00017175 WALNUT_00008387 WALNUT_00027978 WALNUT_00020663
WALNUT_00005849 WALNUT_00025932 WALNUT_00026456 WALNUT_00023639 WALNUT_00008462 WALNUT_00021378 WALNUT_00025662 WALNUT_00017277 WALNUT_00021978 WALNUT_00021138 WALNUT_00000450 WALNUT_00003232 WALNUT_00017926 WALNUT_00015788 WALNUT_00013281 WALNUT_00023201 WALNUT_00019734 WALNUT_00016746 WALNUT_00010681 WALNUT_00029078 WALNUT_00022235 WALNUT_00009720 WALNUT_00017854 WALNUT_00010341 WALNUT_00022311
WALNUT_00018243 WALNUT_00025852 WALNUT_00014340 WALNUT_00018473 WALNUT_00020862 WALNUT_00002583 WALNUT_00008834 WALNUT_00015819 WALNUT_00008952 WALNUT_00023158 WALNUT_00010671 WALNUT_00004573 WALNUT_00022773 WALNUT_00010945 WALNUT_00013664 WALNUT_00027680 WALNUT_00009708 WALNUT_00031482 WALNUT_00006492 WALNUT_00019336 WALNUT_00011758 WALNUT_00004092 WALNUT_00026566 WALNUT_00023616 WALNUT_00011735
WALNUT_00031161 WALNUT_00022765 WALNUT_00028773 WALNUT_00022276 WALNUT_00019277 WALNUT_00002827 WALNUT_00032125 WALNUT_00019637 WALNUT_00017372 WALNUT_00025387 WALNUT_00005065 WALNUT_00008367 WALNUT_00019961 WALNUT_00024093 WALNUT_00000499 WALNUT_00007701 WALNUT_00025158 WALNUT_00030121 WALNUT_00025441 WALNUT_00027823 WALNUT_00031305 WALNUT_00023001 WALNUT_00000527 WALNUT_00000137 WALNUT_00012944
WALNUT_00009056 WALNUT_00028912 WALNUT_00005028 WALNUT_00024784 WALNUT_00010134 WALNUT_00012464 WALNUT_00013531 WALNUT_00014006 WALNUT_00011789 WALNUT_00005625 WALNUT_00018081 WALNUT_00025610 WALNUT_00012975 WALNUT_00010378 WALNUT_00011424 WALNUT_00030677 WALNUT_00012596 WALNUT_00005805 WALNUT_00021833 WALNUT_00017529 WALNUT_00009848 WALNUT_00027788 WALNUT_00022533 WALNUT_00014059 WALNUT_00006693
WALNUT_00006510 WALNUT_00017524 WALNUT_00007851 WALNUT_00005451 WALNUT_00009330 WALNUT_00031458 WALNUT_00030019 WALNUT_00015432 WALNUT_00027569 WALNUT_00003060 WALNUT_00011662 WALNUT_00004175 WALNUT_00013763 WALNUT_00015694 WALNUT_00009662 WALNUT_00018514 WALNUT_00016618 WALNUT_00016900 WALNUT_00020108 WALNUT_00014653 WALNUT_00017456 WALNUT_00000823 WALNUT_00024235 WALNUT_00024259 WALNUT_00014539
WALNUT_00002501 WALNUT_00006345 WALNUT_00024392 WALNUT_00012421 WALNUT_00007194 WALNUT_00016789 WALNUT_00007937 WALNUT_00022331 WALNUT_00004475 WALNUT_00013001 WALNUT_00027842 WALNUT_00023428 WALNUT_00010143 WALNUT_00010367 WALNUT_00021408 WALNUT_00000056 WALNUT_00003309 WALNUT_00017281 WALNUT_00026087 WALNUT_00004948 WALNUT_00009327 WALNUT_00008874 WALNUT_00022371 WALNUT_00009133 WALNUT_00007378
WALNUT_00026565 WALNUT_00030570 WALNUT_00024308 WALNUT_00009859 WALNUT_00025926 WALNUT_00023068 WALNUT_00014903 WALNUT_00001149 WALNUT_00014758 WALNUT_00030667 WALNUT_00015250 WALNUT_00007040 WALNUT_00012857 WALNUT_00000767 WALNUT_00011256 WALNUT_00023806 WALNUT_00003782 WALNUT_00023440 WALNUT_00013362 WALNUT_00027301 WALNUT_00026213 WALNUT_00019275 WALNUT_00030872 WALNUT_00029754 WALNUT_00003163
WALNUT_00005578 WALNUT_00013592 WALNUT_00026438 WALNUT_00022019 WALNUT_00028236 WALNUT_00010806 WALNUT_00025665 WALNUT_00017187 WALNUT_00024031 WALNUT_00007579 WALNUT_00003034 WALNUT_00029835 WALNUT_00010732 WALNUT_00026835 WALNUT_00013883 WALNUT_00019453 WALNUT_00022905 WALNUT_00002054 WALNUT_00014869 WALNUT_00015723 WALNUT_00012338 WALNUT_00006631 WALNUT_00000176 WALNUT_00008678 WALNUT_00022977
WALNUT_00017774 WALNUT_00013952 WALNUT_00005082 WALNUT_00008650 WALNUT_00010578 WALNUT_00031449 WALNUT_00004999 WALNUT_00014644 WALNUT_00032108 WALNUT_00019661 WALNUT_00005422 WALNUT_00005044 WALNUT_00014688 WALNUT_00017539 WALNUT_00011068 WALNUT_00019049 WALNUT_00003316 WALNUT_00005202 WALNUT_00030496 WALNUT_00014417 WALNUT_00017773 WALNUT_00004307 WALNUT_00005324 WALNUT_00026839 WALNUT_00013521
WALNUT_00017480 WALNUT_00012339 WALNUT_00023048 WALNUT_00023026 WALNUT_00022603 WALNUT_00027597 WALNUT_00020214 WALNUT_00022569 WALNUT_00006438 WALNUT_00014395 WALNUT_00020260 WALNUT_00027351 WALNUT_00024409 WALNUT_00005983 WALNUT_00029977 WALNUT_00014841 WALNUT_00012000 WALNUT_00021477 WALNUT_00028065 WALNUT_00010882 WALNUT_00023386 WALNUT_00025718 WALNUT_00024269 WALNUT_00026745 WALNUT_00015985
WALNUT_00018247 WALNUT_00005783 WALNUT_00015762 WALNUT_00007311 WALNUT_00026173 WALNUT_00019638 WALNUT_00023649 WALNUT_00019781 WALNUT_00018404 WALNUT_00028182 WALNUT_00031506 WALNUT_00012713 WALNUT_00004579 WALNUT_00002036 WALNUT_00011670 WALNUT_00020836 WALNUT_00028507 WALNUT_00019905 WALNUT_00005402 WALNUT_00026229 WALNUT_00007359 WALNUT_00007477 WALNUT_00021847 WALNUT_00025172 WALNUT_00024109
WALNUT_00020462 WALNUT_00001625 WALNUT_00017468 WALNUT_00007740 WALNUT_00012914 WALNUT_00004007 WALNUT_00026780 WALNUT_00023122 WALNUT_00013262 WALNUT_00016844 WALNUT_00023839 WALNUT_00009957 WALNUT_00018909 WALNUT_00012856 WALNUT_00006694 WALNUT_00014701 WALNUT_00006340 WALNUT_00029400 WALNUT_00014209 WALNUT_00007816 WALNUT_00014637 WALNUT_00018593 WALNUT_00011664 WALNUT_00001624 WALNUT_00016770
WALNUT_00018267 WALNUT_00014700 WALNUT_00023756 WALNUT_00014210 WALNUT_00004384 WALNUT_00006009 WALNUT_00018764 WALNUT_00000792 WALNUT_00014530 WALNUT_00006163 WALNUT_00007685 WALNUT_00010841 WALNUT_00015779 WALNUT_00019595 WALNUT_00003376 WALNUT_00017403 WALNUT_00018238 WALNUT_00031367 WALNUT_00000590 WALNUT_00021947 WALNUT_00005920 WALNUT_00025758 WALNUT_00013313 WALNUT_00013826 WALNUT_00020002
WALNUT_00025900 WALNUT_00009347 WALNUT_00020282 WALNUT_00004648 WALNUT_00019482 WALNUT_00016560 WALNUT_00028436 WALNUT_00028571 WALNUT_00032205 WALNUT_00017948 WALNUT_00012787 WALNUT_00019422 WALNUT_00031811 WALNUT_00016283 WALNUT_00014839 WALNUT_00004136 WALNUT_00021866 WALNUT_00020404 WALNUT_00014373 WALNUT_00008724 WALNUT_00006516 WALNUT_00017100 WALNUT_00031707 WALNUT_00015210 WALNUT_00026096
WALNUT_00000989 WALNUT_00010265 WALNUT_00010888 WALNUT_00009566 WALNUT_00018841 WALNUT_00006040 WALNUT_00009236 WALNUT_00001018 WALNUT_00002580 WALNUT_00028862 WALNUT_00006880 WALNUT_00011928 WALNUT_00024907 WALNUT_00027035 WALNUT_00007694 WALNUT_00014635 WALNUT_00007918 WALNUT_00013656 WALNUT_00031847 WALNUT_00030138 WALNUT_00026104 WALNUT_00008341 WALNUT_00023095 WALNUT_00026198 WALNUT_00004131
WALNUT_00014220 WALNUT_00025866 WALNUT_00004620 WALNUT_00001261 WALNUT_00022253 WALNUT_00001085 WALNUT_00003907 WALNUT_00003891 WALNUT_00004005 WALNUT_00004829 WALNUT_00021899 WALNUT_00018950 WALNUT_00005816 WALNUT_00006281 WALNUT_00020243 WALNUT_00016575 WALNUT_00000545 WALNUT_00010621 WALNUT_00017538 WALNUT_00001229 WALNUT_00018791 WALNUT_00027184 WALNUT_00031932 WALNUT_00019004 WALNUT_00023089
WALNUT_00022060 WALNUT_00010286 WALNUT_00006615 WALNUT_00010122 WALNUT_00003261 WALNUT_00016755 WALNUT_00010338 WALNUT_00013303 WALNUT_00023395 WALNUT_00006486 WALNUT_00009766 WALNUT_00017568 WALNUT_00014076 WALNUT_00003967 WALNUT_00022771 WALNUT_00000411 WALNUT_00005073 WALNUT_00011653 WALNUT_00005095 WALNUT_00028776 WALNUT_00012018 WALNUT_00011614 WALNUT_00028871 WALNUT_00011143 WALNUT_00024903
WALNUT_00020204 WALNUT_00013092 WALNUT_00025534 WALNUT_00007347 WALNUT_00013687 WALNUT_00008947 WALNUT_00000773 WALNUT_00008479 WALNUT_00019363 WALNUT_00031156 WALNUT_00003195 WALNUT_00028450 WALNUT_00011013 WALNUT_00000095 WALNUT_00009428 WALNUT_00002286 WALNUT_00028817 WALNUT_00010320 WALNUT_00009901 WALNUT_00020528 WALNUT_00012855 WALNUT_00013884 WALNUT_00018839 WALNUT_00015446 WALNUT_00027355
WALNUT_00010251 WALNUT_00020162 WALNUT_00025623 WALNUT_00023022 WALNUT_00010887 WALNUT_00015255 WALNUT_00011793 WALNUT_00008958 WALNUT_00004537 WALNUT_00014660 WALNUT_00022625 WALNUT_00024360 WALNUT_00019392 WALNUT_00004097 WALNUT_00026906 WALNUT_00016423 WALNUT_00010534 WALNUT_00014003 WALNUT_00028980 WALNUT_00020963 WALNUT_00011458 WALNUT_00017776 WALNUT_00010962 WALNUT_00017823 WALNUT_00022300
WALNUT_00010713 WALNUT_00014207 WALNUT_00029547 WALNUT_00020881 WALNUT_00002210 WALNUT_00008311 WALNUT_00011157 WALNUT_00002448 WALNUT_00032420 WALNUT_00016353 WALNUT_00015009 WALNUT_00009554 WALNUT_00021232 WALNUT_00024975 WALNUT_00006452 WALNUT_00005817 WALNUT_00006796 WALNUT_00017225 WALNUT_00007928 WALNUT_00022681 WALNUT_00003279 WALNUT_00006297 WALNUT_00023008 WALNUT_00011755 WALNUT_00012281
WALNUT_00028934 WALNUT_00026646 WALNUT_00023531 WALNUT_00010878 WALNUT_00029968 WALNUT_00003922 WALNUT_00024833 WALNUT_00018031 WALNUT_00002989 WALNUT_00007829 WALNUT_00008833 WALNUT_00000964 WALNUT_00024980 WALNUT_00005958 WALNUT_00027695 WALNUT_00031651 WALNUT_00013865 WALNUT_00017740 WALNUT_00004680 WALNUT_00012189 WALNUT_00029043 WALNUT_00006394 WALNUT_00027303 WALNUT_00007735 WALNUT_00022063
WALNUT_00026721 WALNUT_00025236 WALNUT_00010552 WALNUT_00020634 WALNUT_00010248 WALNUT_00019399 WALNUT_00014809 WALNUT_00005021 WALNUT_00008317 WALNUT_00027419 WALNUT_00013219 WALNUT_00015616 WALNUT_00012917 WALNUT_00002812 WALNUT_00030167 WALNUT_00017516 WALNUT_00032237 WALNUT_00018325 WALNUT_00022382 WALNUT_00006436 WALNUT_00016464 WALNUT_00002057 WALNUT_00011805 WALNUT_00025179 WALNUT_00002252
WALNUT_00013981 WALNUT_00014125 WALNUT_00014508 WALNUT_00011283 WALNUT_00009753 WALNUT_00015394 WALNUT_00012352 WALNUT_00026810 WALNUT_00028917 WALNUT_00013071 WALNUT_00021489 WALNUT_00010294 WALNUT_00005755 WALNUT_00018867 WALNUT_00012030 WALNUT_00006337 WALNUT_00025009 WALNUT_00004676 WALNUT_00007011 WALNUT_00011788 WALNUT_00019097 WALNUT_00016321 WALNUT_00021711 WALNUT_00028786

Regulon: WALNUT_00012071 targets
